Non-phosphorylated Entner-Doudoroff pathway in Allochromatium vinosum DSM 180

Genome GCF_000025485.1 (Gammaproteobacteria); 5 of 11 orthologous groups present.

- Gdh, Glucose 1-dehydrogenase (COG1063; EC 1.1.1.47): ALVIN_RS12775 (WP_148217515.1, 358 aa)
- Gad, Gluconate dehydratase (COG4948; EC 4.2.1.39): ALVIN_RS03090 (WP_012969848.1, 397 aa)
- CutA, Glyceraldehyde dehydrogenase large chain (COG1529; EC 1.2.99.8): ALVIN_RS13330 (WP_012971846.1, 710 aa)
- CutC, Glyceraldehyde dehydrogenase small chain (COG2080; EC 1.2.99.8): ALVIN_RS13335 (WP_012971847.1, 154 aa)
- GckA, Glycerate 2-kinase (COG2379; EC 2.7.1.165): ALVIN_RS02370 (WP_012969709.1, 418 aa)
Not found in this genome: Gld (COG2303), Gnl (COG3386), GntK (COG3265), GntF (COG1070), CutB (COG1319), GarK (COG1929)
